UMP biosynthesis via salvage pathway in Acidihalobacter yilgarnensis

Class: Pyrimidine metabolism. Proteins placed by automatic annotation (unreviewed entries).

Sub-pathway: UMP from uracil
Step 1 of 1: uracil phosphoribosyltransferase (EC 2.4.2.9). Genes: upp (BI364_02175, A0A1D8IKQ8)
  UMP + diphosphate = 5-phospho-alpha-D-ribose 1-diphosphate + uracil [RHEA:13017]
